Organism: Quercus lobata
Source: MapMan bin assignment (PLAZA 5.0)

Genes assigned to this bin (2):
- QL12p038595
- QL12p038606

MapMan bin: RNA processing > pre-mRNA splicing > U2-type-intron-specific major spliceosome > U1 small nuclear ribonucleoprotein particle (snRNP) > accessory protein activities > pre-mRNA-processing protein (PRP40A/B)
Identifier: 16.2.1.1.5.4
Parent bin: RNA processing > pre-mRNA splicing > U2-type-intron-specific major spliceosome > U1 small nuclear ribonucleoprotein particle (snRNP) > accessory protein activities
